MapMan bin: RNA biosynthesis > transcriptional regulation > NIN-like  transcription factor superfamily
Species: Davidia involucrata
Database: MapMan bin assignment (PLAZA 5.0)
Identifier: 15.5.6
Parent bin: RNA biosynthesis > transcriptional regulation
Child terms with annotated genes: RNA biosynthesis > transcriptional regulation > NIN-like  transcription factor superfamily > transcription factor (RKD) (9); RNA biosynthesis > transcriptional regulation > NIN-like  transcription factor superfamily > transcription factor (NLP) (26)

RNA biosynthesis > transcriptional regulation > NIN-like  transcription factor superfamily > transcription factor (RKD) (9):
Dinv06254, Dinv08169, Dinv15528, Dinv19967, Dinv29267, Dinv29489, Dinv35343, Dinv38715, Dinv40181

RNA biosynthesis > transcriptional regulation > NIN-like  transcription factor superfamily > transcription factor (NLP) (26):
- Dinv01855
- Dinv10484
- Dinv10486
- Dinv10489
- Dinv11542
- Dinv11551
- Dinv11552
- Dinv13088
- Dinv13089
- Dinv14165
- Dinv24844
- Dinv24846
- Dinv24847
- Dinv24849
- Dinv26453
- Dinv31953
- Dinv34975
- Dinv37495
- Dinv38202
- Dinv38769
- Dinv38771
- Dinv38772
- Dinv38774
- Dinv38810
- Dinv41878
- Dinv44164
